Organism: Micrococcus luteus NCTC 2665. Proteins placed by automatic annotation (unreviewed entries).

Sub-pathway: L-ectoine from L-aspartate 4-semialdehyde
Step 3 of 3: ectoine synthase (EC 4.2.1.108). Genes: Mlut_02920 (C5C8P7)
  (2S)-4-acetamido-2-aminobutanoate = L-ectoine + H2O [RHEA:17281]

Pathway: ectoine biosynthesis (amine and polyamine biosynthesis) in Micrococcus luteus NCTC 2665.
